Organism: Claviceps africana. Proteins placed by automatic annotation (unreviewed entries).

Other members. Genes: E4U42_004906 (A0A8K0NHU7)

Pathway: S-adenosylmethioninamine biosynthesis (amine and polyamine biosynthesis) in Claviceps africana.
